# Small cell lung cancer - Vicugna pacos (alpaca)
KEGG pathway vpc05222
Organism: Vicugna pacos (alpaca) (Eukaryotes > Animals > Mammals > Artiodactyla)
Projected from a reference pathway through KEGG orthologs, so not all of it need apply to this organism.
Class: Human Diseases > Cancer: specific types

[Interactions and regulation (reference wiring, genes placed by orthology)]
* Retinoate/9-cis-Retinoic acid has lost its interaction with the complex of RXRA/RXRB/RXRG + RARB.
* BCL2 inhibits BAX.
* TP53 has lost its interaction with CDKN1A, GADD45A/GADD45B/GADD45G, BAX, BAK1, DDB2 and POLK.
* CYCS/102534683 [CYC] has lost its interaction with CASP9.
* CASP9 has lost its interaction with CASP3.
* APAF1 has lost its interaction with CASP9.
* E2F1/E2F2/E2F3 dissociates from RB1.
* The complex of MAX + MYC induces expression of the complex of CDK4/CDK6 + CCND1 and CKS1B/CKS2.
* The complex of MAX + MYC inhibits ZBTB17.
* ZBTB17 induces expression of 102543341 [CDKN2B].
* 102543341 [CDKN2B] inhibits the complex of CDK4/CDK6 + CCND1.
* The complex of CDK4/CDK6 + CCND1 phosphorylates RB1.
* CKS1B/CKS2 activates SKP2.
* SKP2 inhibits CDKN1B.
* CDKN1B inhibits the complex of CCNE1/CCNE2 + CDK2.
* The complex of CCNE1/CCNE2 + CDK2 phosphorylates RB1.
* LAMC1 group (LAMC1, LAMB1, LAMA2, LAMA1, FN1, COL4A5, COL4A6, COL4A1, COL4A3, COL4A4, LAMA5, LAMA3, LAMA4, LAMB2, LAMB3, LAMB4, LAMC2, LAMC3) activates the complex of ITGB1 + ITGA2B group (ITGA2B, ITGA2, ITGA3, ITGA6, ITGAV).
* The complex of ITGB1 + ITGA2B group activates PTK2.
* PTK2 activates PIK3CD group (PIK3CD, PIK3CB, PIK3CA, PIK3R1, PIK3R3, PIK3R2).
* PIK3CD group is linked to AKT1/AKT3/AKT2 via Phosphatidylinositol-3,4,5-trisphosphate.
* AKT1/AKT3/AKT2 activates CHUK/IKBKB/IKBKG by phosphorylation.
* CHUK/IKBKB/IKBKG phosphorylates NFKBIA.
* NFKBIA dissociates from NFKB1/RELA.
* NFKB1/RELA induces expression of CCND1, BIRC2 group (BIRC2, BIRC3, XIAP, BIRC7), BCL2L1, TRAF1 group (TRAF1, TRAF2, TRAF3, TRAF6, TRAF4, TRAF5), PTGS2 and NOS2.
* PTEN has lost its interaction with Phosphatidylinositol-3,4,5-trisphosphate.

[Genes]
* PIK3CD (102524821): phosphatidylinositol 4,5-bisphosphate 3-kinase catalytic subunit delta isoform [K00922; EC 2.7.1.153]
* PIK3CB (102540289): phosphatidylinositol 4,5-bisphosphate 3-kinase catalytic subunit beta isoform [K00922; EC 2.7.1.153]
* PIK3CA (102543068): phosphatidylinositol 4,5-bisphosphate 3-kinase catalytic subunit alpha isoform [K00922; EC 2.7.1.153]
* PTEN (102530539): phosphatidylinositol 3,4,5-trisphosphate 3-phosphatase and dual-specificity protein phosphatase PTEN [K01110; EC 3.1.3.16, 3.1.3.48, 3.1.3.67]
* FHIT (102527868): bis(5'-adenosyl)-triphosphatase isoform X2 [K01522; EC 3.6.1.29]
* APAF1 (102538116): apoptotic protease-activating factor 1 isoform X3 [K02084]
* CDK4 (102532580): cyclin-dependent kinase 4 isoform X1 [K02089; EC 2.7.11.22]
* CDK6 (102538603): cyclin-dependent kinase 6 [K02091; EC 2.7.11.22]
* BAX (102543566): apoptosis regulator BAX isoform X1 [K02159]
* BCL2 (102538080): apoptosis regulator Bcl-2 [K02161]
* CASP3 (102541258): caspase-3 [K02187; EC 3.4.22.56]
* CDK2 (102539563): cyclin-dependent kinase 2 isoform X1 [K02206; EC 2.7.11.22]
* CKS1B (102526221): cyclin-dependent kinase regulatory subunit CKS1 [K02219]
* CKS2 (102539457): cyclin-dependent kinase regulatory subunit CKS1 [K02219]
* NFKB1 (102532161): nuclear factor NF-kappa-B p105 subunit isoform X1 [K02580]
* PIK3R1 (102532395): phosphatidylinositol 3-kinase regulatory subunit alpha isoform X1 [K02649]
* PIK3R3 (102536225): phosphoinositide-3-kinase regulatory subunit alpha/beta/delta [K02649]
* PIK3R2 (102536302): phosphatidylinositol 3-kinase regulatory subunit beta [K02649]
* TRAF1 (102544593): TNF receptor-associated factor 1 [K03172]
* TRAF2 (102537793): TNF receptor-associated factor 2 [K03173; EC 2.3.2.27]
* TRAF3 (102529156): TNF receptor-associated factor 3 [K03174]
* TRAF6 (102540938): TNF receptor-associated factor 6 [K03175; EC 2.3.2.27]
* POLK (102543754): DNA polymerase kappa isoform X1 [K03511; EC 2.7.7.7]
* SKP2 (102541169): S-phase kinase-associated protein 2 isoform X1 [K03875]
* MYC (102541072): myc proto-oncogene protein [K04377]
* CASP9 (116282869): caspase-9-like [K04399; EC 3.4.22.62]
* GADD45A (102529235): growth arrest and DNA damage-inducible protein GADD45 alpha isoform X1 [K04402]
* GADD45B (102540823): growth arrest and DNA damage-inducible protein GADD45 beta [K04402]
* GADD45G (102544589): growth arrest and DNA damage-inducible protein GADD45 gamma-like [K04402]
* TP53 (102530959): cellular tumor antigen p53 [K04451]
* MAX (102545898): protein max isoform X2 [K04453]
* AKT1 (102526860): RAC-alpha serine/threonine-protein kinase isoform X1 [K04456; EC 2.7.11.1]
* AKT3 (102542031): RAC-gamma serine/threonine-protein kinase isoform X1 [K04456; EC 2.7.11.1]
* AKT2 (102546009): RAC-beta serine/threonine-protein kinase isoform X1 [K04456; EC 2.7.11.1]
* CHUK (102534431): LOW QUALITY PROTEIN: inhibitor of nuclear factor kappa-B kinase subunit alpha [K04467; EC 2.7.11.10]
* CCND1 (102529872): G1/S-specific cyclin-D1 [K04503]
* BCL2L1 (102530957): bcl-2-like protein 1 isoform X1 [K04570]
* 102543341: cyclin-dependent kinase 4 inhibitor B isoform X1 [K04685]
* XIAP (102540218): E3 ubiquitin-protein ligase XIAP isoform X2 [K04725; EC 2.3.2.27]
* NFKBIA (102524630): NF-kappa-B inhibitor alpha [K04734]
* RELA (102540197): transcription factor p65 isoform X1 [K04735]
* LAMC1 (102539363): laminin, gamma 1 [K05635]
* LAMB1 (102540771): laminin, beta 1 [K05636]
* LAMA2 (102533633): laminin, alpha 1/2 [K05637]
* LAMA1 (102539689): laminin, alpha 1/2 [K05637]
* FN1 (102530383): fibronectin isoform X1 [K05717]
* ITGB1 (102541402): integrin beta-1 isoform X2 [K05719]
* PTK2 (102530388): focal adhesion kinase 1 isoform X1 [K05725; EC 2.7.10.2]
* COL4A5 (102526748): collagen alpha-5(IV) chain isoform X2 [K06237]
* COL4A6 (102529192): collagen alpha-6(IV) chain [K06237]
* COL4A1 (102541536): collagen alpha-1(IV) chain [K06237]
* COL4A3 (102542077): collagen alpha-3(IV) chain isoform X3 [K06237]
* COL4A4 (102542321): LOW QUALITY PROTEIN: collagen alpha-4(IV) chain [K06237]
* LAMA5 (102529161): laminin, alpha 3/5 [K06240]
* LAMA3 (102534754): laminin, alpha 3/5 [K06240]
* LAMA4 (102539668): laminin, alpha 4 [K06241]
* LAMB2 (102531967): laminin, beta 2 [K06243]
* LAMB3 (102545608): laminin, beta 3 [K06244]
* LAMB4 (102536540): laminin, beta 4 [K06245]
* LAMC2 (102539118): laminin, gamma 2 [K06246]
* LAMC3 (102530944): laminin, gamma 3 [K06247]
* ITGA2B (102543852): integrin alpha-IIb [K06476]
* ITGA2 (102537569): integrin alpha-2 [K06481]
* ITGA3 (102528161): integrin alpha-3 isoform X1 [K06482]
* ITGA6 (102530310): integrin alpha-6 isoform X1 [K06485]
* ITGAV (102538173): integrin alpha-V isoform X1 [K06487]
* RB1 (102545797): LOW QUALITY PROTEIN: retinoblastoma-associated protein [K06618]
* E2F3 (102539538): transcription factor E2F3 isoform X1 [K06620]
* CDKN1B (102534959): cyclin-dependent kinase inhibitor 1B [K06624]
* CDKN1A (102538980): cyclin-dependent kinase inhibitor 1 isoform X2 [K06625]
* CCNE1 (102527596): G1/S-specific cyclin-E1 [K06626]
* CCNE2 (102537154): G1/S-specific cyclin-E2 [K06626]
* IKBKB (102528824): inhibitor of nuclear factor kappa-B kinase subunit beta isoform X1 [K07209; EC 2.7.11.10]
* IKBKG (102541871): NF-kappa-B essential modulator isoform X1 [K07210]
* RXRA (102540301): retinoic acid receptor RXR-alpha [K08524]
* RXRB (102531925): retinoic acid receptor RXR-beta [K08525]
* RXRG (102541892): retinoic acid receptor RXR-gamma isoform X1 [K08526]
* RARB (102541816): retinoic acid receptor beta [K08528]
* 102534683: cytochrome c, testis-specific [K08738]
* CYCS (102535382): cytochrome c [K08738]
* E2F2 (102525226): transcription factor E2F2 [K09389]
* TRAF4 (102527080): TNF receptor-associated factor 4 [K09848]
* TRAF5 (102527879): TNF receptor-associated factor 5 isoform X1 [K09849]
* DDB2 (102532209): DNA damage-binding protein 2 isoform X7 [K10140]
* ZBTB17 (102539197): zinc finger and BTB domain-containing protein 17 [K10500]
* PTGS2 (102536038): prostaglandin G/H synthase 2 [K11987; EC 1.14.99.1]
* NOS2 (102534932): nitric oxide synthase, inducible isoform X2 [K13241; EC 1.14.13.39]
* BAK1 (102528494): bcl-2 homologous antagonist/killer isoform X1 [K14021]
* BIRC2 (102530205): baculoviral IAP repeat-containing protein 2 [K16060]
* BIRC3 (102539995): baculoviral IAP repeat-containing protein 3 [K16060]
* BIRC7 (102526047): baculoviral IAP repeat-containing protein 7/8 [K16061]
* E2F1 (102527293): transcription factor E2F1 [K17454]
